Pyridoxal 5'-phosphate biosynthesis in Streptomyces curacoi

Class: Cofactor biosynthesis. Proteins placed by automatic annotation (unreviewed entries).

Member: pyridoxal 5'-phosphate synthase (glutamine hydrolyzing) (EC 4.3.3.6). Genes: pdxS (AQI70_26580, A0A117P137)
  aldehydo-D-ribose 5-phosphate + D-glyceraldehyde 3-phosphate + L-glutamine = pyridoxal 5'-phosphate + L-glutamate + phosphate + 3 H2O + H(+) [RHEA:31507]
Member: pyridoxal 5'-phosphate synthase (glutamine hydrolyzing) (EC 4.3.3.6); glutaminase (EC 3.5.1.2). Genes: pdxT (AQI70_26575, A0A117P129)
  aldehydo-D-ribose 5-phosphate + D-glyceraldehyde 3-phosphate + L-glutamine = pyridoxal 5'-phosphate + L-glutamate + phosphate + 3 H2O + H(+) [RHEA:31507]
  L-glutamine + H2O = L-glutamate + NH4(+) [RHEA:15889]
